Organism: Hungatella hathewayi WAL-18680. Proteins placed by automatic annotation (unreviewed entries).

Member: phosphatidylglycerol--prolipoprotein diacylglyceryl transferase (EC 2.5.1.145). Genes: lgt (HMPREF9473_01800, G5IE73)
  L-cysteinyl-[prolipoprotein] + a 1,2-diacyl-sn-glycero-3-phospho-(1'-sn-glycerol) = an S-1,2-diacyl-sn-glyceryl-L-cysteinyl-[prolipoprotein] + sn-glycerol 1-phosphate + H(+) [RHEA:56712]

Pathway: lipoprotein biosynthesis (diacylglyceryl transfer) (protein modification) in Hungatella hathewayi WAL-18680.
